Organism: Pseudohongiella spirulinae. Proteins placed by automatic annotation (unreviewed entries).

Member: pyrroloquinoline-quinone synthase (EC 1.3.3.11). Genes: pqqC (PS2015_2807, A0A0S2KH43)
  6-(2-amino-2-carboxyethyl)-7,8-dioxo-1,2,3,4,7,8-hexahydroquinoline-2,4-dicarboxylate + 3 O2 = pyrroloquinoline quinone + 2 H2O2 + 2 H2O + H(+) [RHEA:10692]
Member: PqqA peptide cyclase (EC 1.21.98.4). Genes: pqqE (PS2015_2805, A0A0S2KGI2)
  [PQQ precursor protein] + S-adenosyl-L-methionine = E-Y cross-linked-[PQQ precursor protein] + 5'-deoxyadenosine + L-methionine + H(+) [RHEA:56836]
Other members. Genes: PS2015_2806 (A0A0S2KGK0), pqqB (PS2015_2808, A0A0S2KHI7)

Pathway: pyrroloquinoline quinone biosynthesis (cofactor biosynthesis) in Pseudohongiella spirulinae.
